Fatty acid biosynthesis in Mycolicibacterium wolinskyi

Class: Lipid metabolism. Proteins placed by automatic annotation (unreviewed entries).

Other members. Genes: acpP (AFM11_26975, A0A132PGB2), AFM11_13690 (A0A132PNE2)
